# Thiamine metabolism - Flavobacterium fluviale
KEGG pathway ffl00730
Organism: Flavobacterium fluviale (Prokaryotes > Bacteria > Bacteroidota > Flavobacterium)
Derived from the reference map by orthology, which does not show that the pathway is active here.
Class: Metabolism > Metabolism of cofactors and vitamins

Thiamine biosynthesis, prokaryotes, AIR (+ DXP/tyrosine) => TMP/TPP (module M00127, partly present):
Step 1: Sulfur-carrier protein => Adenylyl-[sulfur-carrier protein]. Reaction R07459. No gene is listed for this step.
Step 2: Adenylyl-[sulfur-carrier protein] => Thiocarboxy-[sulfur-carrier protein]. Reaction R07461. No gene is listed for this step.
Step 3: New starting compound: L-Tyrosine => Iminoglycine. L-Tyrosine + S-Adenosyl-L-methionine + Reduced acceptor <=> Iminoglycine + 4-Cresol + 5'-Deoxyadenosine + L-Methionine + Acceptor (R10246, EC 4.1.99.19). Catalysed by 2-iminoacetate synthase: thiH (HYN86_07470).
Step 4: 1-Deoxy-D-xylulose 5-phosphate + Iminoglycine + Thiocarboxy-[sulfur-carrier protein] => 2-[(2R,5Z)-2-Carboxy-4-methylthiazol-5(2H)-ylidene]ethyl phosphate. 1-Deoxy-D-xylulose 5-phosphate + Iminoglycine + Thiocarboxy-[sulfur-carrier protein] <=> 2-[(2R,5Z)-2-Carboxy-4-methylthiazol-5(2H)-ylidene]ethyl phosphate + Sulfur-carrier protein + 2 H2O (R10247, EC 2.8.1.10). Catalysed by thiazole synthase: HYN86_07475.
Step 5: 2-[(2R,5Z)-2-Carboxy-4-methylthiazol-5(2H)-ylidene]ethyl phosphate => 2-(2-Carboxy-4-methylthiazol-5-yl)ethyl phosphate. Reaction R09977. No gene is listed for this step.
Step 6: New starting compound: Aminoimidazole ribotide => 4-Amino-2-methyl-5-(phosphooxymethyl)pyrimidine. Aminoimidazole ribotide + S-Adenosyl-L-methionine <=> 4-Amino-2-methyl-5-(phosphooxymethyl)pyrimidine + 5'-Deoxyadenosine + L-Methionine + Formate + CO (R03472, EC 4.1.99.17). Catalysed by phosphomethylpyrimidine synthase: HYN86_07495.
Step 7: 4-Amino-2-methyl-5-(phosphooxymethyl)pyrimidine => 4-Amino-5-hydroxymethyl-2-methylpyrimidine diphosphate. ATP + 4-Amino-2-methyl-5-(phosphooxymethyl)pyrimidine <=> ADP + 4-Amino-5-hydroxymethyl-2-methylpyrimidine diphosphate (R04509, EC 2.7.4.7). Catalysed by hydroxymethylpyrimidine/phosphomethylpyrimidine kinase: HYN86_07485.
Step 8: 4-Amino-5-hydroxymethyl-2-methylpyrimidine diphosphate + 2-(2-Carboxy-4-methylthiazol-5-yl)ethyl phosphate => Thiamin monophosphate. 4-Amino-5-hydroxymethyl-2-methylpyrimidine diphosphate + 2-(2-Carboxy-4-methylthiazol-5-yl)ethyl phosphate <=> Thiamin monophosphate + Diphosphate + CO2 (R10712, EC 2.5.1.3). Catalysed by thiamine-phosphate pyrophosphorylase: HYN86_07480, HYN86_07490.
Step 9: Thiamin monophosphate => Thiamin diphosphate. ATP + Thiamin monophosphate <=> ADP + Thiamin diphosphate (R00617, EC 2.7.4.16). Catalysed by thiamine-monophosphate kinase: thiL (HYN86_03620).

Thiamine salvage pathway, HMP/HET => TMP (module M00899, partly present):
Step 1: 5-(2-Hydroxyethyl)-4-methylthiazole => 4-Methyl-5-(2-phosphooxyethyl)thiazole. Reaction R04448. No gene is listed for this step.
Step 2: New starting compound: 4-Amino-5-hydroxymethyl-2-methylpyrimidine => 4-Amino-2-methyl-5-(phosphooxymethyl)pyrimidine. ATP + 4-Amino-5-hydroxymethyl-2-methylpyrimidine <=> ADP + 4-Amino-2-methyl-5-(phosphooxymethyl)pyrimidine (R03471, EC 2.7.1.49). Catalysed by hydroxymethylpyrimidine/phosphomethylpyrimidine kinase: HYN86_07485.
Step 3: 4-Amino-2-methyl-5-(phosphooxymethyl)pyrimidine => 4-Amino-5-hydroxymethyl-2-methylpyrimidine diphosphate. Reaction R04509 (HYN86_07485), as in step 7 of module M00127.
Step 4: 4-Amino-5-hydroxymethyl-2-methylpyrimidine diphosphate + 4-Methyl-5-(2-phosphooxyethyl)thiazole => Thiamin monophosphate. 4-Amino-5-hydroxymethyl-2-methylpyrimidine diphosphate + 4-Methyl-5-(2-phosphooxyethyl)thiazole <=> Diphosphate + Thiamin monophosphate (R03223, EC 2.5.1.3). Catalysed by thiamine-phosphate pyrophosphorylase: HYN86_07480, HYN86_07490.

Further reactions:
* Glycine => Iminoglycine. Glycine + Oxygen <=> Iminoglycine + Hydrogen peroxide (R07463, EC 1.4.3.19). Catalysed by glycine oxidase: HYN86_08685.
* Thiamin monophosphate => Thiamine. Thiamin monophosphate + H2O <=> Thiamine + Orthophosphate (R02135, EC 3.1.3.1, 3.1.3.100). Catalysed by alkaline phosphatase: HYN86_18080; ribosome biogenesis GTPase / thiamine phosphate phosphatase: rsgA (HYN86_02460).
* Thiamine => Thiamin diphosphate. ATP + Thiamine <=> AMP + Thiamin diphosphate (R00619, EC 2.7.6.2). Catalysed by thiamine pyrophosphokinase: HYN86_10200.
* Thiamin diphosphate => Thiamin monophosphate. Thiamin diphosphate + H2O <=> Thiamin monophosphate + Orthophosphate (R00615, EC 3.6.1.-). Catalysed by ribosome biogenesis GTPase / thiamine phosphate phosphatase: rsgA.
* D-Glyceraldehyde 3-phosphate + Pyruvate => 1-Deoxy-D-xylulose 5-phosphate. Pyruvate + D-Glyceraldehyde 3-phosphate <=> 1-Deoxy-D-xylulose 5-phosphate + CO2 (R05636, EC 2.2.1.7). Catalysed by 1-deoxy-D-xylulose-5-phosphate synthase: HYN86_07060.
* [Enzyme]-cysteine + L-Cysteine => [Enzyme]-S-sulfanylcysteine. [Enzyme]-cysteine + L-Cysteine <=> [Enzyme]-S-sulfanylcysteine + L-Alanine (R07460, EC 2.8.1.7). Catalysed by cysteine desulfurase: HYN86_17180, HYN86_11705.
